Organism: Morchella conica CCBAS932. Proteins placed by automatic annotation (unreviewed entries).

Other members. Genes: P167DRAFT_529856 (A0A3N4KAS6), P167DRAFT_568387 (A0A3N4KEL4), P167DRAFT_533360 (A0A3N4L0Y7)

Pathway: protein sumoylation (protein modification) in Morchella conica CCBAS932.
